Glycolysis in Acidiplasma aeolicum

Class: Carbohydrate degradation. Proteins placed by automatic annotation (unreviewed entries).

Sub-pathway: pyruvate from D-glyceraldehyde 3-phosphate
Step 1 of 5: glyceraldehyde-3-phosphate dehydrogenase (phosphorylating) (EC 1.2.1.12); glyceraldehyde-3-phosphate dehydrogenase (NAD(P)(+)) (phosphorylating) (EC 1.2.1.59). Genes: gap (AOG54_04695, A0A0Q0RGZ9)
  D-glyceraldehyde 3-phosphate + phosphate + NAD(+) = (2R)-3-phospho-glyceroyl phosphate + NADH + H(+) [RHEA:10300]
  D-glyceraldehyde 3-phosphate + phosphate + NADP(+) = (2R)-3-phospho-glyceroyl phosphate + NADPH + H(+) [RHEA:10296]
Step 2 of 5: phosphoglycerate kinase (EC 2.7.2.3). Genes: pgk (AOG54_00410, A0A0P9CSZ2)
  (2R)-3-phosphoglycerate + ATP = (2R)-3-phospho-glyceroyl phosphate + ADP [RHEA:14801]
Step 3 of 5: phosphoglycerate mutase (2,3-diphosphoglycerate-dependent) (EC 5.4.2.11); phosphoglycerate mutase (2,3-diphosphoglycerate-independent) (EC 5.4.2.12). Genes: apgM (AOG54_07650, A0A0N8PQK4)
  (2R)-2-phosphoglycerate = (2R)-3-phosphoglycerate [RHEA:15901]
Step 4 of 5: phosphopyruvate hydratase (EC 4.2.1.11). Genes: eno (AOG54_01940, A0A0P9F3V9)
  (2R)-2-phosphoglycerate = phosphoenolpyruvate + H2O [RHEA:10164]
Step 5 of 5: pyruvate kinase (EC 2.7.1.40). Genes: AOG54_05815 (A0A0N8VKL4)
  pyruvate + ATP = phosphoenolpyruvate + ADP + H(+) [RHEA:18157]

Not placed at a step:
Other members. Genes: AOG54_04995 (A0A0Q0VLU3)
